A KEGG organism pathway
Organism: Sphingobium wenxiniae (Prokaryotes > Bacteria > Alphaproteobacteria > Sphingobium)
The steps and any description are KEGG's general ones. This genome's genes are matched to them by orthology.

Genes
ATN00_09465: D-alanine--D-alanine ligase [K01921; EC 6.3.2.4]
ATN00_13190: alanine racemase [K01775; EC 5.1.1.1]
ATN00_09430: UDP-N-acetylmuramoylalanyl-D-glutamyl-2,6-diaminopimelate--D-alanyl-D-alanine ligase [K01929; EC 6.3.2.10]
mraY (ATN00_09435): phospho-N-acetylmuramoyl-pentapeptide-transferase [K01000; EC 2.7.8.13]
ATN00_09450: UDP-N-acetylglucosamine--N-acetylmuramyl-(pentapeptide) pyrophosphoryl-undecaprenol N-acetylglucosamine transferase [K02563; EC 2.4.1.227]

This pathway is Vancomycin resistance - Sphingobium wenxiniae.
KEGG pathway sbd01502
Class: Human Diseases > Drug resistance: antimicrobial
